AMP biosynthesis via de novo pathway in Pricia antarctica

Class: Purine metabolism. Proteins placed by automatic annotation (unreviewed entries).

Sub-pathway: AMP from IMP
Step 1 of 2: adenylosuccinate synthase (EC 6.3.4.4). Genes: purA (SAMN05421636_10634, A0A1G7E5L3)
  IMP + L-aspartate + GTP = N(6)-(1,2-dicarboxyethyl)-AMP + GDP + phosphate + 2 H(+) [RHEA:15753]
Step 2 of 2: adenylosuccinate lyase (EC 4.3.2.2). Genes: SAMN05421636_106294 (A0A1G7ERN2)
  N(6)-(1,2-dicarboxyethyl)-AMP = fumarate + AMP [RHEA:16853]
  (2S)-2-[5-amino-1-(5-phospho-beta-D-ribosyl)imidazole-4-carboxamido]succinate = 5-amino-1-(5-phospho-beta-D-ribosyl)imidazole-4-carboxamide + fumarate [RHEA:23920]
